Protein modification > phosphorylation > protein serine/threonine phosphatase superfamily > PPM/PP2C Mn/Mg-dependent phosphatase families > clade C phosphatase
Marchantia polymorpha, MapMan bin assignment (MapMan store resource 538)

Identifier: 18.4.25.2.3
Parent bin: Protein modification > phosphorylation > protein serine/threonine phosphatase superfamily > PPM/PP2C Mn/Mg-dependent phosphatase families

Genes assigned to this bin (2):
- mapoly0096s0013
- mapoly0029s0095
